# External stimuli response > symbiont > symbiosis signalling pathway > transcription factor (NIN)

Organism: Oryza sativa Kitaake
Source: MapMan bin assignment (PLAZA 5.0)

Genes assigned to this bin (5):
OsKitaake11g097400, OsKitaake09g188700, OsKitaake04g182900, OsKitaake01g096500, OsKitaake03g026600

Identifier: 26.10.1.8
Parent bin: External stimuli response > symbiont > symbiosis signalling pathway
